One subsystem of Path2Models BMID000000141787, a genome-scale metabolic model of Psychrobacter sp. (strain PRwf-1): 52 reactions and 56 genes.
The model assigns no subsystems; reactions are grouped by the KEGG pathway of their KEGG reaction, so a group may be only a fragment of its pathway. Arrows are two-way because the pipeline did not curate directions.

reaction | equation | compartment | EC | gene rule | PMID
ATP:UMP phosphotransferase | UDP + ADP ⇌ ATP + UMP(2-) | intracellular | 2.7.4.14, 2.7.4.22, 2.7.4.25, 2.7.4.4 | PsycPRwf_1802 or PsycPRwf_1588 or MetaCyc_GHZF_1835_MONOMER or MetaCyc_GHZF_1617_MONOMER | -
UMP:diphosphate phospho-alpha-D-ribosyltransferase | uracil + 5-phosphoribosyl diphosphate ⇌ diphosphate(3-) + UMP(2-) | intracellular | 2.4.2.9 | PsycPRwf_2259 or MetaCyc_GHZF_2329_MONOMER | -
Orotidine-5'-phosphate:diphosphate phospho-alpha-D-ribosyl-transferase | orotate + 5-phosphoribosyl diphosphate ⇌ diphosphate(3-) + orotidine 5'-phosphate(3-) | intracellular | 2.4.2.10 | PsycPRwf_0521 or MetaCyc_GHZF_531_MONOMER | -
orotidine-5'-phosphate carboxy-lyase (UMP-forming) | H(+) + orotidine 5'-phosphate(3-) ⇌ CO(2) + UMP(2-) | intracellular | 4.1.1.23 | PsycPRwf_0944 or MetaCyc_GHZF_962_MONOMER | -
Uridine 5'-monophosphate phosphohydrolase | H2O + UMP(2-) ⇌ uridine + phosphate | intracellular | 3.1.3.1, 3.1.3.2, 3.1.3.25, 3.1.3.31, 3.1.3.5, 3.1.4.16 | PsycPRwf_2135 | -
GTP:uridine 5'-phosphotransferase | H(+) + uridine + GTP ⇌ H(+) + GDP(2-) + UMP(2-) | intracellular | 2.7.1.48 | - | -
GTP:cytidine 5'-phosphotransferase | H(+) + cytidine + GTP ⇌ H(+) + GDP(2-) + CMP | intracellular | 2.7.1.-, 2.7.1.48 | - | -
Uridine triphosphate pyrophosphohydrolase | H(+) + diphosphate(3-) + UMP(2-) ⇌ UTP (3-) + H2O | intracellular | 3.1.3.31, 3.1.4.1, 3.6.1.19, 3.6.1.23, 3.6.1.8, 3.6.1.9 | PsycPRwf_0308 | -
UTP:RNA uridylyltransferase | diphosphate(3-) + A 3'-phosphopolynucleotide ⇌ UTP (3-) + A 3'-phosphopolynucleotide | intracellular | 2.7.7.48, 2.7.7.52, 2.7.7.6 | PsycPRwf_0450 or PsycPRwf_0576 or PsycPRwf_2035 or PsycPRwf_2036 | -
polyribonucleotide:phosphate uridylyltransferase | UDP + A 3'-phosphopolynucleotide ⇌ A 3'-phosphopolynucleotide + phosphate | intracellular | 2.7.7.8 | PsycPRwf_0164 | -
CTP:RNA cytidylyltransferase (DNA-directed) | A 3'-phosphopolynucleotide + CTP(3-) ⇌ diphosphate(3-) + A 3'-phosphopolynucleotide | intracellular | 2.7.7.48, 2.7.7.6 | PsycPRwf_0450 or PsycPRwf_0576 or PsycPRwf_2035 or PsycPRwf_2036 | -
polyribonucleotide:phosphate cytidylyltransferase | CDP + A 3'-phosphopolynucleotide ⇌ A 3'-phosphopolynucleotide + phosphate | intracellular | 2.7.7.8 | PsycPRwf_0164 | -
Deoxycytidine triphosphate:DNA deoxynucleotidyltransferase (DNA-directed) | diphosphate(3-) + DNA ⇌ dCTP(3-) + DNA | intracellular | 2.7.7.7 | PsycPRwf_0003 or PsycPRwf_0052 or PsycPRwf_0553 or PsycPRwf_1232 or PsycPRwf_1391 or PsycPRwf_1454 or PsycPRwf_1832 or PsycPRwf_2048 | -
ATP:dCDP phosphotransferase | H(+) + ATP + dCDP ⇌ dCTP(3-) + ADP | intracellular | 2.7.4.6 | PsycPRwf_1906 or MetaCyc_GHZF_1945_MONOMER | -
dCTP aminohydrolase | H(+) + H2O + dCTP(3-) ⇌ NH4(+) + dUTP(3-) | intracellular | 3.5.4.13, 3.5.4.14 | PsycPRwf_1700 or MetaCyc_GHZF_1733_MONOMER | -
dUTP nucleotidohydrolase | H2O + dUTP(3-) ⇌ H(+) + diphosphate(3-) + dUMP | intracellular | 3.6.1.19, 3.6.1.23 | PsycPRwf_1826 or PsycPRwf_0308 or MetaCyc_GHZF_1863_MONOMER | -
ATP:dUMP phosphotransferase | dUDP + ADP ⇌ dUMP + ATP | intracellular | 2.7.4.14, 2.7.4.22, 2.7.4.25, 2.7.4.4, 2.7.4.9, 2.7.4.- | PsycPRwf_0126 | -
5,10-Methylenetetrahydrofolate:dUMP C-methyltransferase | (6R)-5,10-methylenetetrahydrofolate + dUMP ⇌ dTMP + dihydrofolate(2-) | intracellular | 2.1.1.45 | PsycPRwf_2331 or MetaCyc_GHZF_2402_MONOMER | -
ATP:dTMP phosphotransferase | dTDP + ADP ⇌ dTMP + ATP | intracellular | 2.7.4.12, 2.7.4.9 | PsycPRwf_0126 or MetaCyc_GHZF_127_MONOMER | -
Thymidylate 5'-phosphohydrolase | H2O + dTMP ⇌ thymidine + phosphate | intracellular | 3.1.3.35, 3.1.3.5 | PsycPRwf_2135 | -
ATP:thymidine 5'-phosphotransferase | H(+) + dTMP + ADP ⇌ ATP + thymidine | intracellular | 2.7.1.21 | - | -
thymidine:phosphate deoxy-alpha-D-ribosyltransferase | thymidine + phosphate ⇌ thymine + 2-deoxy-alpha-D-ribose 1-phosphate(2-) | intracellular | 2.4.2.2, 2.4.2.4 | - | -
dCMP aminohydrolase | H(+) + H2O + dCMP(2-) ⇌ NH4(+) + dUMP | intracellular | 3.5.4.12, 3.5.4.14 | MetaCyc_GHZF_1618_MONOMER | -
CTP aminohydrolase | H(+) + H2O + CTP(3-) ⇌ UTP (3-) + NH4(+) | intracellular | 3.5.4.13 | PsycPRwf_1700 | -
UTP:ammonia ligase (ADP-forming) | 2 H(+) + CTP(3-) + ADP + phosphate ⇌ UTP (3-) + NH4(+) + ATP | intracellular | 6.3.4.2 | PsycPRwf_1670 | -
Cytosine aminohydrolase | H(+) + H2O + cytosine ⇌ NH4(+) + uracil | intracellular | 3.5.4.1 | - | -
Cytidine aminohydrolase | H(+) + H2O + cytidine ⇌ NH4(+) + uridine | intracellular | 3.5.4.5 | - | -
Uridine:phosphate alpha-D-ribosyltransferase | uridine + phosphate ⇌ uracil + alpha-D-ribose 1-phosphate(2-) | intracellular | 2.4.2.2, 2.4.2.3 | - | -
uracil,FMNH2:oxygen oxidoreductase (uracil hydroxylating, ring-opening) | H(+) + (Z)-3-ureidoacrylate peracid + flavin mononucleotide ⇌ uracil + FMNH2 + dioxygen | intracellular | 1.14.99.46 | PsycPRwf_2278 | -
ATP:uridine 5'-phosphotransferase | H(+) + ADP + UMP(2-) ⇌ uridine + ATP | intracellular | 2.7.1.48 | - | -
ATP:UDP phosphotransferase | H(+) + UDP + ATP ⇌ UTP (3-) + ADP | intracellular | 2.7.4.6 | PsycPRwf_1906 or MetaCyc_GHZF_1945_MONOMER | -
UTP:L-glutamine amido-ligase (ADP-forming) | 2 H(+) + CTP(3-) + ADP + L-glutamate + phosphate ⇌ UTP (3-) + H2O + ATP + L-glutamine zwitterion | intracellular | 6.3.4.2 | PsycPRwf_1670 or MetaCyc_GHZF_1703_MONOMER | -
hydrogen-carbonate:L-glutamine amido-ligase (ADP-forming, carbamate-phosphorylating) | H2O + 2 ATP + L-glutamine zwitterion + bicarbonate ⇌ 2 H(+) + carbamoyl phosphate(2-) + 2 ADP + L-glutamate + phosphate | intracellular | 6.3.5.5 | PsycPRwf_0833 or PsycPRwf_0834 or MetaCyc_GHZF_852_MONOMER or MetaCyc_GHZF_2112_MONOMER or MetaCyc_GHZF_853_MONOMER | -
carbamoyl-phosphate:L-aspartate carbamoyltransferase | H(+) + N-carbamoyl-L-aspartate(2-) + phosphate ⇌ carbamoyl phosphate(2-) + L-aspartate(1-) | intracellular | 2.1.3.2 | PsycPRwf_1856 or MetaCyc_GHZF_1895_MONOMER | -
deoxythymidine triphosphate:DNA deoxynucleotidyltransferase (DNA-directed) | diphosphate(3-) + DNA ⇌ dTTP(3-) + DNA | intracellular | 2.7.7.7 | PsycPRwf_0003 or PsycPRwf_0052 or PsycPRwf_0553 or PsycPRwf_1232 or PsycPRwf_1391 or PsycPRwf_1454 or PsycPRwf_1832 or PsycPRwf_2048 | -
ATP:dTDP phosphotransferase | H(+) + dTDP + ATP ⇌ dTTP(3-) + ADP | intracellular | 2.7.4.6 | PsycPRwf_1906 or MetaCyc_GHZF_1945_MONOMER | -
ATP:dUDP phosphotransferase | H(+) + ATP + dUDP ⇌ dUTP(3-) + ADP | intracellular | 2.7.4.6 | PsycPRwf_1906 | -
(S)-dihydroorotate:fumarate oxidoreductase | orotate + succinate(2-) ⇌ (S)-dihydroorotate + fumarate(2-) | intracellular | 1.3.98.1 | PsycPRwf_0934 or MetaCyc_GHZF_952_MONOMER | -
(S)-dihydroorotate amidohydrolase | H2O + (S)-dihydroorotate ⇌ H(+) + N-carbamoyl-L-aspartate(2-) | intracellular | 3.5.2.3 | PsycPRwf_1660 or PsycPRwf_1855 or MetaCyc_GHZF_1691_MONOMER | -
(S)-dihydroorotate:quinone oxidoreductase | orotate + a quinol ⇌ a quinone + (S)-dihydroorotate | intracellular | 1.3.5.2 | PsycPRwf_0934 | -
(S)-dihydroorotate:NAD+ oxidoreductase | H(+) + NADH(2-) + orotate ⇌ (S)-dihydroorotate + NAD(+) | intracellular | 1.3.1.14, 1.3.3.2, 1.3.99.11 | PsycPRwf_0934 | -
Cytidine-5'-monophosphate phosphohydrolase | H2O + CMP ⇌ cytidine + phosphate | intracellular | 3.1.3.1, 3.1.3.2, 3.1.3.5 | PsycPRwf_2135 | -
ATP:cytidine 5'-phosphotransferase | H(+) + CMP + ADP ⇌ ATP + cytidine | intracellular | 2.7.1.-, 2.7.1.48, 2.7.1.76 | - | -
2'-Deoxyuridine 5'-diphosphate:oxidized-thioredoxin 2'-oxidoreductase | thioredoxin + UDP ⇌ thioredoxin disulfide + H2O + dUDP | intracellular | 1.17.4.1 | PsycPRwf_1577 or PsycPRwf_1578 or MetaCyc_GHZF_1606_MONOMER or MetaCyc_GHZF_1607_MONOMER | -
NADPH:oxidized-thioredoxin oxidoreductase | H(+) + thioredoxin disulfide + NADPH ⇌ thioredoxin + NADP(+) | intracellular | 1.6.4.5, 1.8.1.9 | PsycPRwf_0619 | -
2'-Deoxycytidine diphosphate:oxidized-thioredoxin 2'-oxidoreductase | thioredoxin + CDP ⇌ thioredoxin disulfide + H2O + dCDP | intracellular | 1.17.4.1 | PsycPRwf_1577 or PsycPRwf_1578 | -
ATP:dCMP phosphotransferase | dCDP + ADP ⇌ dCMP(2-) + ATP | intracellular | 2.7.4.14, 2.7.4.25, 2.7.4.- | PsycPRwf_1588 or MetaCyc_GHZF_1617_MONOMER | -
2'-Deoxycytidine 5'-monophosphate phosphohydrolase | H2O + dCMP(2-) ⇌ 2'-deoxycytidine + phosphate | intracellular | 3.1.3.-, 3.1.3.5 | PsycPRwf_2135 | -
dCDP nucleotidohydrolase | H2O + dCDP ⇌ H(+) + dCMP(2-) + phosphate | intracellular | 3.6.1.12, 3.6.1.15, 3.6.1.19, 3.6.1.6, 3.6.1.9 | PsycPRwf_1588 | -
ATP:CDP phosphotransferase | H(+) + CDP + ATP ⇌ CTP(3-) + ADP | intracellular | 2.7.4.3, 2.7.4.6 | PsycPRwf_1906 or MetaCyc_GHZF_1945_MONOMER | -
CTP phosphohydrolase | H2O + CTP(3-) ⇌ H(+) + CDP + phosphate | intracellular | 3.1.3.2, 3.1.3.8, 3.1.4.16, 3.1.4.37, 3.6.1.15, 3.6.1.28, 3.6.1.3, 3.6.1.5, 3.6.1.6, 3.6.1.9, 3.6.3.44, 3.6.4.1, 3.6.4.12, 3.6.4.13, 3.6.4.2, 3.6.4.8, 3.6.4.9 | - | -
ATP:CMP phosphotransferase | CDP + ADP ⇌ ATP + CMP | intracellular | 2.7.4.14, 2.7.4.25, 2.7.4.3 | PsycPRwf_1588 or MetaCyc_GHZF_1617_MONOMER | -

Subsystem: Pyrimidine metabolism